One subsystem of AGORA2 Clostridium viride DSM 6836, a genome-scale metabolic model of Clostridium viride DSM 6836, version 2.01: 7 reactions and 9 genes.

1. D-Fructose 1-Phosphate D-Glyceraldehyde-3-Phosphate-Lyase, EC 4.1.2.13
   D-Fructose 1-phosphate ⇌ Dihydroxyacetone phosphate + D-Glyceraldehyde  (cytosol)
   Genes: g.240353.CDS.172

2. Rhamnulose-1-phosphate aldolase, EC 4.1.2.19
   L-Rhamnulose 1-phosphate ⇌ Dihydroxyacetone phosphate + (S)-lactaldehyde  (cytosol)
   Genes: g.240353.CDS.1871

3. Triokinase, EC 2.7.1.28
   ATP + D-Glyceraldehyde → ADP + Glyceraldehyde 3-phosphate + proton  (cytosol)
   Genes: g.240353.CDS.58 or g.240353.CDS.2030

4. Phosphomannomutase, EC 5.4.2.8
   D-Mannose 1-phosphate ⇌ D-Mannose 6-phosphate  (cytosol)
   Genes: g.240353.CDS.1719

5. Mannose-6-Phosphate Isomerase, EC 5.3.1.8
   D-Mannose 6-phosphate ⇌ D-Fructose 6-phosphate  (cytosol)
   Genes: g.240353.CDS.1194 or g.240353.CDS.1386 or g.240353.CDS.149

6. D-Fructose-6-phosphate D-erythrose-4-phosphate-lyase, EC 4.1.2.22
   D-Fructose 6-phosphate + hydrogenphosphate → Acetyl phosphate + D-Erythrose 4-phosphate + Water  (cytosol)
   Genes: g.240353.CDS.1871

7. xylose isomerase, EC 5.3.1.5
   D-glucose ⇌ D-Fructose  (cytosol)
   Genes: g.240353.CDS.1699

Genes: g.240353.CDS.1871, g.240353.CDS.172, g.240353.CDS.1194, g.240353.CDS.1386, g.240353.CDS.149, g.240353.CDS.1719, g.240353.CDS.58, g.240353.CDS.2030, g.240353.CDS.1699

Subsystem: Fructose and mannose metabolism